Pectin degradation in Spirochaeta isovalerica

Class: Glycan metabolism. Proteins placed by automatic annotation (unreviewed entries).

Sub-pathway: 2-dehydro-3-deoxy-D-gluconate from pectin
Step 4 of 5: 5-dehydro-4-deoxy-D-glucuronate isomerase (EC 5.3.1.17). Genes: kduI (HNR50_001752, A0A841R4N2)
  5-dehydro-4-deoxy-D-glucuronate = 3-deoxy-D-glycero-2,5-hexodiulosonate [RHEA:23896]
